Organism: Lentibacillus amyloliquefaciens LAM0015, genome GCF_001307805.1 (Bacilli); 3 of 7 orthologous groups of one pathway present.

- Dut2, Dimeric dUTPase (COG4508; EC 3.6.1.23): AOX59_RS06675 (WP_068443611.1, 161 aa), AOX59_RS18860 (WP_068447991.1, 192 aa)
  dUTP + H2O = dUMP + diphosphate + H(+)
- ThyA, Thymidylate synthase (COG0207; EC 2.1.1.45): AOX59_RS04450 (WP_068442404.1, 318 aa)
  dUMP + (6R)-5,10-methylene-5,6,7,8-tetrahydrofolate = 7,8-dihydrofolate + dTMP
- Tmk, Thymidylate kinase (COG0125; EC 2.7.4.9): AOX59_RS13335 (WP_068446251.1, 210 aa)
  dTMP + ATP = dTDP + ADP
Not found in this genome: NrdD (COG1328), Dcd (COG0717), Dut (COG0756), ThyX (COG1351)

Pathway or system: Thymidylate biosynthesis.
